Protein glycosylation in Actinopolyspora saharensis

Class: Protein modification. Proteins placed by automatic annotation (unreviewed entries).

Other members. Genes: SAMN04489718_2531 (A0A1H1EGW7)
